GMP biosynthesis in Brettanomyces bruxellensis

Class: Purine metabolism. Proteins placed by automatic annotation (unreviewed entries).

Sub-pathway: GMP from XMP (L-Gln route)
Step 1 of 1: GMP synthase (glutamine-hydrolyzing) (EC 6.3.5.2). Genes: GUA1 (DEBR0S5_03686G, A0A7D9CZC5)
  XMP + L-glutamine + ATP + H2O = GMP + L-glutamate + AMP + diphosphate + 2 H(+) [RHEA:11680]
